Organism: Physcomitrium patens
Source: MapMan bin assignment (MapMan store resource 542)

Biosynthesis (17):
pp3c14_12270v3.1, pp3c14_13750v3.1, pp3c14_26100v3.1, pp3c17_19630v3.1, pp3c17_19670v3.1, pp3c17_22380v3.1, pp3c18_10540v3.1, pp3c1_41250v3.1, pp3c1_41400v3.1, pp3c21_16620v3.1, pp3c24_19390v3.1, pp3c25_12650v3.1, pp3c2_1280v3.1, pp3c2_1330v3.1, pp3c6_4060v3.1, pp3c6_4064v3.1, pp3c8_17070v3.1

Modification and degradation (8):
pp3c13_12000v3.1, pp3c2_29970v3.1, pp3c4_28130v3.1, pp3c5_23790v3.1, pp3c5_5170v3.1, pp3c6_22250v3.1, pp3c6_26420v3.1, pp3c6_5880v3.1

MapMan bin: Cell wall organisation > hemicellulose > heteromannan
Identifier: 21.2.3
Parent bin: Cell wall organisation > hemicellulose
Child terms with annotated genes: Cell wall organisation > hemicellulose > heteromannan > biosynthesis (17); Cell wall organisation > hemicellulose > heteromannan > modification and degradation (8)
